L-arginine biosynthesis in Microvirga flocculans

Class: Amino-acid biosynthesis. Proteins placed by automatic annotation (unreviewed entries).

Sub-pathway: N(2)-acetyl-L-ornithine from L-glutamate
Step 1 of 4: amino-acid N-acetyltransferase (EC 2.3.1.1); glutamate N-acetyltransferase (EC 2.3.1.35). Genes: argJ (GGR34_002312, A0A7W6IFQ0)
  L-glutamate + acetyl-CoA = N-acetyl-L-glutamate + CoA + H(+) [RHEA:24292]
  N(2)-acetyl-L-ornithine + L-glutamate = N-acetyl-L-glutamate + L-ornithine [RHEA:15349]
Step 2 of 4: acetylglutamate kinase (EC 2.7.2.8). Genes: argB (GGR34_000584, A0A7W6ICM7)
  N-acetyl-L-glutamate + ATP = N-acetyl-L-glutamyl 5-phosphate + ADP [RHEA:14629]
Step 3 of 4: N-acetyl-gamma-glutamyl-phosphate reductase (EC 1.2.1.38). Genes: argC (GGR34_002603, A0A7W6IGK2)
  N-acetyl-L-glutamate 5-semialdehyde + phosphate + NADP(+) = N-acetyl-L-glutamyl 5-phosphate + NADPH + H(+) [RHEA:21588]
Step 4 of 4: acetylornithine transaminase (EC 2.6.1.11). Genes: argD (GGR34_002860, A0A7W6IGS3)
  N(2)-acetyl-L-ornithine + 2-oxoglutarate = N-acetyl-L-glutamate 5-semialdehyde + L-glutamate [RHEA:18049]

Sub-pathway: carbamoyl phosphate from bicarbonate
Step 1 of 1: carbamoyl-phosphate synthase (glutamine-hydrolyzing) (EC 6.3.5.5). Genes: carA (GGR34_000838, A0A7W6ICZ8)
  hydrogencarbonate + L-glutamine + 2 ATP + H2O = carbamoyl phosphate + L-glutamate + 2 ADP + phosphate + 2 H(+) [RHEA:18633]
  L-glutamine + H2O = L-glutamate + NH4(+) [RHEA:15889]
Step 1 of 1: carbamoyl-phosphate synthase (glutamine-hydrolyzing) (EC 6.3.5.5); carbamoyl-phosphate synthase (ammonia) (EC 6.3.4.16). Genes: carB (GGR34_000831, A0A7W6N723)
  hydrogencarbonate + L-glutamine + 2 ATP + H2O = carbamoyl phosphate + L-glutamate + 2 ADP + phosphate + 2 H(+) [RHEA:18633]
  hydrogencarbonate + NH4(+) + 2 ATP = carbamoyl phosphate + 2 ADP + phosphate + 2 H(+) [RHEA:18029]

Sub-pathway: L-arginine from L-ornithine and carbamoyl phosphate
Step 2 of 3: argininosuccinate synthase (EC 6.3.4.5). Genes: argG (GGR34_000313, A0A7W6ID76)
  L-citrulline + L-aspartate + ATP = 2-(N(omega)-L-arginino)succinate + AMP + diphosphate + H(+) [RHEA:10932]
Step 3 of 3: argininosuccinate lyase (EC 4.3.2.1). Genes: argH (GGR34_002026, A0A7W6IF79), argH (GGR34_002158, A0A7W6IFE0)
  2-(N(omega)-L-arginino)succinate = fumarate + L-arginine [RHEA:24020]
